Organism: Zea mays CML247
Source: MaizeGDB_E2P2_CML247 E2P2 pathway table (computationally predicted pathway/genome database)

Reactions in order:
1. L-arginine + H+ => agmatine + CO2 (EC 4.1.1.19; location: periplasm (sensu Gram-negative Bacteria), cytosol)
   enzyme: arginine decarboxylase, encoded by Zm00023ab030050, Zm00023ab066550, Zm00023ab190750, Zm00023ab364720, Zm00023ab368510, Zm00023ab389340, Zm00023ab405680, Zm00023ab431670
2. H2O + L-arginine => urea + L-ornithine (EC 3.5.3.1)
   enzyme: arginase, encoded by Zm00023ab431100
3. L-ornithine + H+ => putrescine + CO2 (EC 4.1.1.17)
   enzyme: ornithine decarboxylase, encoded by Zm00023ab117020, Zm00023ab329360, Zm00023ab341300
4. agmatine + H2O => putrescine + urea (EC 3.5.3.11)
   no enzyme is linked to this step in the database
   follows step 1

Genes (12): Zm00023ab030050, Zm00023ab066550, Zm00023ab190750, Zm00023ab364720, Zm00023ab368510, Zm00023ab389340, Zm00023ab405680, Zm00023ab431670, Zm00023ab431100, Zm00023ab117020, Zm00023ab329360, Zm00023ab341300

The pathway described above is: putrescine biosynthesis IV

Identifier: PWY-6305
Synonyms: putrescine biosynthesis in plants; ODC and ADC putrescine biosynthesis
Pathway class: Putrescine Biosynthesis
Evidence in the reference record: computational

Summary (from the reference record of this pathway):
This pathway produces the polyamine putrescine. This metabolite like other polyamines is cationic and may be involved in interactions with proteins, DNA and RNA molecules. It particpates in the developmental and physiological functions as well as in aiding regulatory processes. In plants polyamines are also known to be stress molecules [PMID 16531054]. The biosynthesis of putrescine in plants occurs via either the ornithine decarboxylase or arginine decarboxylase route, sometimes by both, unlike putrescine biosynthesis in microbes, where either one of these routes are exclusively followed. The pathway depicted here is one where the two routes are connected in plants. In tobacco, putrescine is a precursor of nicotine which is a powerful anti-herbivore toxin. Nicotine is induced by wounding or by elicitation by methyljasmonate treatment. The enzymes of this pathway are recruited during stress and characterized by high transcript accumulation during the stress periods [PMID 15322128]. Polyamines also accumulate in plant organs as conjugates of hydrocinnamate, formed by an amide bond. The polyamines are stored in organs in any one predominant form of the conjugated putrescine [PMID 8660289].
